Hematopoietic cell lineage - Camelus ferus (Wild Bactrian camel)
KEGG pathway cfr04640
Organism: Camelus ferus (Wild Bactrian camel) (Eukaryotes > Animals > Mammals > Artiodactyla)
Derived from the reference map by orthology, which does not show that the pathway is active here.
Class: Organismal Systems > Immune system

Blood-cell development progresses from a hematopoietic stem cell (HSC), which can undergo either self-renewal or differentiation into a multilineage committed progenitor cell: a common lymphoid progenitor (CLP) or a common myeloid progenitor (CMP). A CLP gives rise to the lymphoid lineage of white blood cells or leukocytes-the natural killer (NK) cells and the T and B lymphocytes. A CMP gives rise to the myeloid lineage, which comprises the rest of the leukocytes, the erythrocytes (red blood cells), and the megakaryocytes that produce platelets important in blood clotting. Cells undergoing these differentiation process express a stage- and lineage-specific set of surface markers. Therefore cellular stages are identified by the specific expression patterns of these genes.

## Genes
- IL1R1 (102503597): interleukin-1 receptor type 1 [K04386]
- CD8A (102503671): T-cell surface glycoprotein CD8 alpha chain [K06458]
- IL7 (102504417): interleukin-7 isoform X1 [K05431]
- CD59 (102504491): CD59 glycoprotein [K04008]
- DNTT (102504796): DNA nucleotidylexotransferase isoform X1 [K00977; EC 2.7.7.31]
- 102504915: HLA class II histocompatibility antigen, DP beta 1 chain [K06752]
- IL4R (102504937): interleukin-4 receptor subunit alpha isoform X1 [K05071]
- 102505185: HLA class II histocompatibility antigen, DP alpha 1 chain [K06752]
- 102505437: HLA class II histocompatibility antigen, DO alpha chain [K06752]
- CD3D (102505672): T-cell surface glycoprotein CD3 delta chain [K06450]
- CD44 (102505702): CD44 antigen isoform X1 [K06256]
- 102505705: HLA class II histocompatibility antigen, DM alpha chain isoform X1 [K06752]
- CSF3R (102505807): granulocyte colony-stimulating factor receptor [K05061]
- 102505959: HLA class II histocompatibility antigen, DM beta chain [K06752]
- IL1R2 (102505984): interleukin-1 receptor type 2 isoform X1 [K04387]
- 102506463: LOW QUALITY PROTEIN: boLa class II histocompatibility antigen, DQB*0101 beta chain [K06752]
- IL11 (102506502): interleukin-11 isoform X1 [K05417]
- TFRC (102506651): transferrin receptor protein 1 [K06503]
- KITLG (102506677): kit ligand isoform X1 [K05461]
- CD19 (102506736): LOW QUALITY PROTEIN: B-lymphocyte antigen CD19 [K06465]
- CD4 (102506854): T-cell surface glycoprotein CD4 [K06454]
- CD2 (102507627): LOW QUALITY PROTEIN: T-cell surface antigen CD2 [K06449]
- ITGA5 (102507691): integrin alpha-5 [K06484]
- CD38 (102508026): ADP-ribosyl cyclase/cyclic ADP-ribose hydrolase 1 [K01242; EC 3.2.2.6, 2.4.99.20]
- ITGA3 (102508309): integrin alpha-3 isoform X1 [K06482]
- FLT3 (102508422): receptor-type tyrosine-protein kinase FLT3 isoform X1 [K05092; EC 2.7.10.1]
- EPO (102508972): erythropoietin [K05437]
- ANPEP (102509062): aminopeptidase N [K11140; EC 3.4.11.2]
- CD37 (102509199): leukocyte antigen CD37 [K06475]
- CD9 (102509369): CD9 antigen [K06460]
- IL5RA (102509405): interleukin-5 receptor subunit alpha [K05067]
- EPOR (102509678): erythropoietin receptor isoform X3 [K05079]
- CR2 (102510063): complement receptor type 2 isoform X1 [K04012]
- TNF (102510424): tumor necrosis factor [K03156]
- CD55 (102510522): complement decay-accelerating factor isoform X1 [K04006]
- MME (102510634): neprilysin [K01389; EC 3.4.24.11]
- GP5 (102511449): platelet glycoprotein V [K06260]
- IL6R (102511771): interleukin-6 receptor subunit alpha [K05055]
- CSF2RA (102511890): granulocyte-macrophage colony-stimulating factor receptor subunit alpha isoform X1 [K05066]
- ITGB3 (102512014): integrin beta-3 isoform X1 [K06493]
- IL3RA (102512136): interleukin-3 receptor subunit alpha [K04737]
- GP1BA (102512994): platelet glycoprotein Ib alpha chain [K06261]
- ITGAM (102513083): integrin alpha-M [K06461]
- CSF1R (102513202): macrophage colony-stimulating factor 1 receptor [K05090; EC 2.7.10.1]
- IL6 (102515320): interleukin-6 [K05405]
- IL4 (102515500): interleukin-4 isoform X2 [K05430]
- IL7R (102515501): interleukin-7 receptor subunit alpha isoform X1 [K05072]
- MS4A1 (102515572): B-lymphocyte antigen CD20 [K06466]
- CSF3 (102515818): granulocyte colony-stimulating factor isoform X2 [K05423]
- CD1E (102516721): LOW QUALITY PROTEIN: T-cell surface glycoprotein CD1e, membrane-associated [K06448]
- 102516974: LOW QUALITY PROTEIN: T-cell surface glycoprotein CD1b-1 [K06448]
- 102517224: T-cell surface glycoprotein CD1a [K06448]
- IL9R (102517268): interleukin-9 receptor [K05073]
- 102517723: LOW QUALITY PROTEIN: T-cell surface glycoprotein CD1a [K06448]
- 102517964: LOW QUALITY PROTEIN: antigen-presenting glycoprotein CD1d [K06448]
- 102518427: HLA class II histocompatibility antigen, DRB1 beta chain isoform X2 [K06752]
- FLT3LG (102518463): fms-related tyrosine kinase 3 ligand isoform X1 [K05454]
- ITGA6 (102518543): integrin alpha-6 isoform X1 [K06485]
- CSF1 (102518652): macrophage colony-stimulating factor 1 isoform X2 [K05453]
- 102518654: DLA class II histocompatibility antigen, DR-1 beta chain-like [K06752]
- CD3G (102518706): T-cell surface glycoprotein CD3 gamma chain isoform X1 [K06452]
- 102518911: SLA class II histocompatibility antigen, DQ haplotype D alpha chain [K06752]
- CD3E (102518964): T-cell surface glycoprotein CD3 epsilon chain [K06451]
- 102519145: HLA class II histocompatibility antigen, DO beta chain [K06752]
- 102519833: LOW QUALITY PROTEIN: myeloid cell surface antigen CD33 [K06473]
- 102520356: mamu class II histocompatibility antigen, DR alpha chain [K06752]
- ITGA4 (102520363): integrin alpha-4 isoform X1 [K06483]
- IL2RA (102520401): interleukin-2 receptor subunit alpha isoform X1 [K05068]
- FCER2 (102520410): low affinity immunoglobulin epsilon Fc receptor isoform X4 [K06468]
- 102520825: LOW QUALITY PROTEIN: SLA class II histocompatibility antigen, DQ haplotype D alpha chain-like [K06752]
- CR1 (102520980): complement receptor type 1 isoform X1 [K04011]
- 102521074: DLA class II histocompatibility antigen, DR-1 beta chain [K06752]
- KIT (102521127): LOW QUALITY PROTEIN: mast/stem cell growth factor receptor Kit [K05091; EC 2.7.10.1]
- FCGR1A (102521148): high affinity immunoglobulin gamma Fc receptor I [K06498]
- THPO (102521318): LOW QUALITY PROTEIN: thrombopoietin [K06854]
- ITGA2B (102521427): integrin alpha-IIb isoform X1 [K06476]
- IL1A (102521743): interleukin-1 alpha [K04383]
- IL1B (102521979): interleukin-1 beta [K04519]
- IL5 (102522050): interleukin-5 isoform X2 [K05428]
- ITGA1 (102522660): integrin alpha-1 isoform X2 [K06480]
- 102522876: T-cell surface glycoprotein CD1c [K06448]
- ITGA2 (102522915): integrin alpha-2 [K06481]
- CD5 (102523224): T-cell surface glycoprotein CD5 [K06455]
- CSF2 (102523249): granulocyte-macrophage colony-stimulating factor [K05427]
- 102523265: platelet glycoprotein 4 [K06259]
- IL11RA (102523921): interleukin-11 receptor subunit alpha isoform X1 [K05056]
- CD22 (102523929): B-cell receptor CD22 isoform X3 [K06467]
- CD34 (102524004): hematopoietic progenitor cell antigen CD34 isoform X1 [K06474]
- CD36 (102524028): platelet glycoprotein 4 [K06259]
- CD8B (102524436): T-cell surface glycoprotein CD8 beta chain [K06459]
- 106728450: SLA class II histocompatibility antigen, DQ haplotype C beta chain-like [K06752]
- CD14 (106728753): monocyte differentiation antigen CD14 [K04391]
- CD7 (106730787): T-cell antigen CD7 isoform X8 [K06457]
- 116658721: glycophorin-A-like [K06575]
- GP1BB (116660880): platelet glycoprotein Ib beta chain [K06262]
